Glyoxylate and dicarboxylate metabolism in Exiguobacterium aurantiacum DSM 6208
Subsystem of AGORA2 Exiguobacterium aurantiacum DSM 6208, a genome-scale metabolic model of Exiguobacterium aurantiacum DSM 6208, version 2.01. It holds 10 reactions and 9 genes.

1. glu-L[c]:ferredoxin oxidoreductase (transaminating) (GLFRDO), EC 1.4.7.1
   Oxidized ferredoxin + 2 L-glutamate <-> 2-Oxoglutarate + Reduced ferredoxin + L-glutamine  (cytosol)
   Genes: g.241173.CDS.1716

2. Glyoxylate synthase, reversible (GLXS), EC 2.3.3.9
   CoA + H+ + L-malate <-> Acetyl-CoA + glyoxylate + H2O  (cytosol)
   Genes: g.241173.CDS.593

3. Glyoxylate Oxidase (GLXO1)
   glyoxylate + H2O + NAD+ -> 2 H+ + NADH + oxalate(2-)  (cytosol)
   Genes: g.241173.CDS.2113 or g.241173.CDS.2033 or g.241173.CDS.216

4. Phosphoglycolate Phosphatase (PGLYCP), EC 3.1.3.18
   2-phosphonatoglycolate(3-) + H2O -> glycolate + phosphate  (cytosol)
   Genes: g.241173.CDS.528

5. Glycolate oxidase (GLYCTO1), EC 1.1.3.15
   glycolate + O2 -> glyoxylate + Hydrogen peroxide  (cytosol)
   Genes: g.241173.CDS.1728 and unknown gene

6. Glycolate oxidase (GLYCTO2), EC 1.1.3.15
   glycolate + Ubiquinone-8 -> glyoxylate + Ubiquinol-8  (cytosol)
   Genes: g.241173.CDS.1728 and unknown gene and g.241173.CDS.1668

7. Glycolate oxidase (GLYCTO3), EC 1.1.3.15
   glycolate + Menaquinone 8 -> glyoxylate + Menaquinol 8  (cytosol)
   Genes: g.241173.CDS.1728 and unknown gene and g.241173.CDS.1668

8. Glycolate oxidase (GLYCTO4), EC 1.1.3.15
   2-Demethylmenaquinone 8 + glycolate -> 2-Demethylmenaquinol 8 + glyoxylate  (cytosol)
   Genes: g.241173.CDS.1728 and g.241173.CDS.1668 and unknown gene

9. tartronate semialdehyde reductase irreversible (TRSAR)
   2-Hydroxy-3-oxopropanoate + H+ + NADH -> D-glycerate + NAD+  (cytosol)
   Genes: g.241173.CDS.1403 or g.241173.CDS.1403

10. tartronate semialdehyde reductase, NADP (TRSARry), EC 1.1.1.60
   2-Hydroxy-3-oxopropanoate + H+ + NADPH <-> D-glycerate + NADP+  (cytosol)
   Genes: g.241173.CDS.1403 or g.241173.CDS.1403

Genes: g.241173.CDS.1716, g.241173.CDS.2113, g.241173.CDS.2033, g.241173.CDS.216, g.241173.CDS.593, g.241173.CDS.1728, g.241173.CDS.1668, g.241173.CDS.528, g.241173.CDS.1403